# Solute transport > carrier-mediated transport > solute transporter (MTCC)

Organism: Marchantia polymorpha
Source: MapMan bin assignment (MapMan store resource 538)

Genes assigned to this bin (51):
mapoly0016s0183, mapoly0198s0014, mapoly0008s0075, mapoly0051s0030, mapoly0085s0103, mapoly0117s0032, mapoly0028s0023, mapoly0019s0094, mapoly0140s0043, mapoly0001s0082, mapoly0016s0132, mapoly0188s0014, mapoly0033s0136, mapoly0015s0117, mapoly0117s0031, mapoly0054s0043, mapoly0002s0289, mapoly0001s0536, mapoly0068s0095, mapoly0002s0071, mapoly0014s0006, mapoly0036s0019, mapoly0012s0114, mapoly0062s0006, mapoly0136s0026,
mapoly0047s0017, mapoly0002s0017, mapoly0071s0069, mapoly0001s0527, mapoly0003s0254, mapoly0158s0004, mapoly0045s0120, mapoly1502s0001, mapoly0179s0021, mapoly0080s0069, mapoly0002s0193, mapoly0061s0042, mapoly0076s0008, mapoly0047s0096, mapoly0032s0036, mapoly0013s0203, mapoly0071s0070, mapoly0008s0066, mapoly0004s0062, mapoly0014s0004, mapoly0121s0027, mapoly0039s0116, mapoly0023s0022, mapoly0005s0171, mapoly0003s0270,
mapoly0099s0010

Identifier: 24.2.13
Parent bin: Solute transport > carrier-mediated transport
